Transport, extracellular in Actinomyces viscosus C505
Subsystem of AGORA2 Actinomyces viscosus C505, a genome-scale metabolic model of Actinomyces viscosus C505, version 2.01. It holds 151 reactions and 84 genes.

1. meso-2,6-Diaminoheptanedioate transport via proton symport, reversible (26DAPt2r)
   meso-2,6-Diaminoheptanedioate [extracellular space] + H+ [extracellular space] <=> meso-2,6-Diaminoheptanedioate [cytosol] + H+ [cytosol]

2. 4-aminobenzoic acid transport via proton symport (4ABZt2)
   4-Aminobenzoate [extracellular space] + H+ [extracellular space] => 4-Aminobenzoate [cytosol] + H+ [cytosol]

3. 4-Hydroxybenzoate transport via proton symport (4HBZt2)
   4-hydroxybenzoate [extracellular space] + H+ [extracellular space] <=> 4-hydroxybenzoate [cytosol] + H+ [cytosol]

4. N-Acetyl-D-glucosamine transport via PEP:Pyr PTS (ACGApts), EC 2.7.1.69
   N-acetyl-D-glucosamine [extracellular space] + Phosphoenolpyruvate [cytosol] => N-acetyl-D-glucosamine 6-phosphate(2-) [cytosol] + Pyruvate [cytosol]
   Genes: g.2332.peg.1909 and g.2332.peg.1307 and g.2332.peg.1052 and g.2332.peg.1052

5. acetate transporter (ACtr)
   Acetate [extracellular space] <=> Acetate [cytosol]

6. L-alanyl-L-aspartate transport via ABC system (ALAASPabc)
   L-alanyl-L-aspartate [extracellular space] + ATP [cytosol] + H2O [cytosol] => ADP [cytosol] + L-alanyl-L-aspartate [cytosol] + H+ [cytosol] + phosphate [cytosol]
   Genes: g.2332.peg.2317 or g.2332.peg.2135 or (g.2332.peg.2114 or g.2332.peg.282 or g.2332.peg.2434 or g.2332.peg.2244)

7. L-alanyl-L-glutamine transport via ABC system (ALAGLNabc)
   L-alanyl-L-glutamine [extracellular space] + ATP [cytosol] + H2O [cytosol] => ADP [cytosol] + L-alanyl-L-glutamine [cytosol] + H+ [cytosol] + phosphate [cytosol]
   Genes: g.2332.peg.2317 or g.2332.peg.2135 or (g.2332.peg.282 or g.2332.peg.2434 or g.2332.peg.2244 or g.2332.peg.2114)

8. L-alanyl-L-glutamate transport via ABC system (ALAGLUabc)
   L-alanyl-L-glutamate [extracellular space] + ATP [cytosol] + H2O [cytosol] => ADP [cytosol] + L-alanyl-L-glutamate [cytosol] + H+ [cytosol] + phosphate [cytosol]
   Genes: g.2332.peg.2317 or g.2332.peg.2135 or (g.2332.peg.2114 or g.2332.peg.2244 or g.2332.peg.2434 or g.2332.peg.282)

9. L-alanylglycine transport via ABC system (ALAGLYabc)
   L-alanylglycine [extracellular space] + ATP [cytosol] + H2O [cytosol] => ADP [cytosol] + L-alanylglycine [cytosol] + H+ [cytosol] + phosphate [cytosol]
   Genes: g.2332.peg.2317 or g.2332.peg.2135 or (g.2332.peg.2114 or g.2332.peg.2244 or g.2332.peg.2434 or g.2332.peg.282)

10. L-alanyl-L-histidine transport via ABC system (ALAHISabc)
   L-alanyl-L-histidine [extracellular space] + ATP [cytosol] + H2O [cytosol] => ADP [cytosol] + L-alanyl-L-histidine [cytosol] + H+ [cytosol] + phosphate [cytosol]
   Genes: g.2332.peg.2317 or g.2332.peg.2135 or (g.2332.peg.2114 or g.2332.peg.2434 or g.2332.peg.2244 or g.2332.peg.282)

11. L-alanyl-L-leucine transport via ABC system (ALALEUabc)
   L-alanyl-L-leucine [extracellular space] + ATP [cytosol] + H2O [cytosol] => ADP [cytosol] + L-alanyl-L-leucine [cytosol] + H+ [cytosol] + phosphate [cytosol]
   Genes: g.2332.peg.2317 or g.2332.peg.2135 or (g.2332.peg.2114 or g.2332.peg.282 or g.2332.peg.2434 or g.2332.peg.2244)

12. Transport of Alanine via Pat4 (ALAPAT4te)
   L-alanine [extracellular space] <=> L-alanine [cytosol]
   Genes: 562973.4.1278.peg

13. L-alanyl-L-threonine transport via ABC system (ALATHRabc)
   L-alanyl-L-threonine [extracellular space] + ATP [cytosol] + H2O [cytosol] => ADP [cytosol] + L-alanyl-L-threonine [cytosol] + H+ [cytosol] + phosphate [cytosol]
   Genes: g.2332.peg.2317 or g.2332.peg.2135 or (g.2332.peg.2434 or g.2332.peg.2244 or g.2332.peg.282 or g.2332.peg.2114)

14. Allatoin transport in via proton symport (ALLTNt2r)
   Allantoin [extracellular space] + H+ [extracellular space] <=> Allantoin [cytosol] + H+ [cytosol]
   Genes: g.2332.peg.1777

15. arbutin transport via PEP:Pyr PTS (ARBTpts)
   Arbutin [extracellular space] + Phosphoenolpyruvate [cytosol] => Arbutin 6-phosphate [cytosol] + Pyruvate [cytosol]
   Genes: g.2332.peg.1307 and g.2332.peg.980 and g.2332.peg.1909 and g.2332.peg.980 and g.2332.peg.980

16. L-arabinose transport via ABC system (ARBabc), EC 3.6.3.17
   L-arabinose [extracellular space] + ATP [cytosol] + H2O [cytosol] => ADP [cytosol] + L-arabinose [cytosol] + H+ [cytosol] + phosphate [cytosol]
   Genes: (g.2332.peg.2314 or g.2332.peg.674) and g.2332.peg.2223 and unknown gene

17. Biotin transport via ABC system (BTNabc)
   ATP [cytosol] + Biotin [extracellular space] + H2O [cytosol] => ADP [cytosol] + Biotin [cytosol] + H+ [cytosol] + phosphate [cytosol]
   Genes: 562973.4.592_16.peg

18. butanesulfonate transport via ABC system (BUTSO3abc)
   ATP [cytosol] + butanesulfonate [extracellular space] + H2O [cytosol] => ADP [cytosol] + butanesulfonate [cytosol] + H+ [cytosol] + phosphate [cytosol]
   Genes: g.2332.peg.418 and unknown genes

19. Calcium transport via proton antiport, irreversible (CAt4i)
   calcium(2+) [extracellular space] + H+ [cytosol] => calcium(2+) [cytosol] + H+ [extracellular space]

20. cadmium transport out via ABC system (CD2abc1), EC 3.6.3.3, 3.6.3.46
   ATP [cytosol] + Cadmium [cytosol] + H2O [cytosol] => ADP [cytosol] + Cadmium [extracellular space] + H+ [cytosol] + phosphate [cytosol]
   Genes: g.2332.peg.2284 or g.2332.peg.1454

21. cadmium transport out via antiport, reversible (CD2t6r)
   Cadmium [cytosol] + H+ [extracellular space] + potassium [extracellular space] <=> Cadmium [extracellular space] + H+ [cytosol] + potassium [cytosol]
   Genes: g.2332.peg.1842

22. potassium transport via uniport reversible (facilitated diffusion) (Kt1r)
   potassium [extracellular space] <=> potassium [cytosol]

23. potassium proton antiporter irreversible (Kt3)
   H+ [extracellular space] + potassium [cytosol] => H+ [cytosol] + potassium [extracellular space]
   Genes: g.2332.peg.1332 or (g.2332.peg.1933 or g.2332.peg.730 or g.2332.peg.820)

24. Zinc transport out via antiport (ZN2t4)
   H+ [extracellular space] + potassium [extracellular space] + Zinc [cytosol] <=> H+ [cytosol] + potassium [cytosol] + Zinc [extracellular space]
   Genes: g.2332.peg.1842

25. zinc transport via ABC system (ZNabc), EC 3.6.3.5
   ATP [cytosol] + H2O [cytosol] + Zinc [extracellular space] => ADP [cytosol] + H+ [cytosol] + phosphate [cytosol] + Zinc [cytosol]
   Genes: g.2332.peg.1852 and g.2332.peg.1717 and g.2332.peg.1994

26. L-cysteinylglycine transport via ABC system (CGLYabc)
   ATP [cytosol] + L-cysteinylglycine [extracellular space] + H2O [cytosol] => ADP [cytosol] + L-cysteinylglycine [cytosol] + H+ [cytosol] + phosphate [cytosol]
   Genes: g.2332.peg.2317 or g.2332.peg.2135 or (g.2332.peg.2114 or g.2332.peg.2244 or g.2332.peg.2434 or g.2332.peg.282)

27. choline transport via proton symport, reversible (CHLt2r)
   Choline [extracellular space] + H+ [extracellular space] <=> Choline [cytosol] + H+ [cytosol]
   Genes: g.2332.peg.900 or g.2332.peg.2021

28. CO2 Transporter via Diffusion (CO2t)
   CO2 [extracellular space] <=> CO2 [cytosol]

29. cobalt transport in/out via permease (no H+) (COBALTt5)
   Co2+ [cytosol] <=> Co2+ [extracellular space]

30. cytosine transport inout via proton symporter (CSNt6)
   cytosine [extracellular space] + H+ [extracellular space] <=> cytosine [cytosol] + H+ [cytosol]
   Genes: g.2332.peg.1777

31. D-Alanine Transport via Proton Symport (DALAt2r)
   D-alanine [extracellular space] + H+ [extracellular space] <=> D-alanine [cytosol] + H+ [cytosol]
   Genes: g.2332.peg.423 or (g.2332.peg.423 and unknown gene)

32. Dextrin uptake via ABC transporter (DEXTRINabc)
   ATP [cytosol] + Dextrin [extracellular space] + H2O [cytosol] => ADP [cytosol] + Dextrin [cytosol] + H+ [cytosol] + phosphate [cytosol]

33. Gemcitabine (2,2-difluorodeoxycytidine) Purine nucleoside ABC transporter (DFDCYTDabc)
   ATP [cytosol] + Gemcitabine [extracellular space] + H2O [cytosol] => ADP [cytosol] + Gemcitabine [cytosol] + H+ [cytosol] + phosphate [cytosol]

34. 2,2-Difluorodeoxyuridine export (DFDURIte)
   2,2-Difluorodeoxyuridine [cytosol] => 2,2-Difluorodeoxyuridine [extracellular space]

35. Deoxyribose transport via ABC system (DRIBabc)
   ATP [cytosol] + 2-deoxy-D-ribose [extracellular space] + H2O [cytosol] => ADP [cytosol] + 2-deoxy-D-ribose [cytosol] + H+ [cytosol] + phosphate [cytosol]
   Genes: unknown genes and g.2332.peg.1640 and unknown gene

36. d_Serine transport via proton symport (DSERt2r)
   H+ [extracellular space] + D-serine [extracellular space] <=> H+ [cytosol] + D-serine [cytosol]
   Genes: g.2332.peg.423

37. D-Lactate Transport via Proton Symport (D_LACt2)
   H+ [extracellular space] + D-lactate [extracellular space] <=> H+ [cytosol] + D-lactate [cytosol]

38. ethanesulfonate transport via ABC system (ETHSO3abc)
   ATP [cytosol] + ethanesulfonate [extracellular space] + H2O [cytosol] => ADP [cytosol] + ethanesulfonate [cytosol] + H+ [cytosol] + phosphate [cytosol]
   Genes: unknown gene and g.2332.peg.418 and unknown gene

39. iron (II) transport via ABC system (FE2abc)
   ATP [cytosol] + Fe2+ [extracellular space] + H2O [cytosol] => ADP [cytosol] + Fe2+ [cytosol] + H+ [cytosol] + phosphate [cytosol]
   Genes: g.2332.peg.2110 or g.2332.peg.2499 or g.2332.peg.2415

40. iron (III) transport via ABC system (FE3abc), EC 3.6.3.30
   ATP [cytosol] + Fe3+ [extracellular space] + H2O [cytosol] => ADP [cytosol] + Fe3+ [cytosol] + H+ [cytosol] + phosphate [cytosol]

41. iron (III) dicitrate transport via ABC system (FEDCabc)
   ATP [cytosol] + 2 Citrate [extracellular space] + Fe3+ [extracellular space] + H2O [cytosol] => ADP [cytosol] + 2 Citrate [cytosol] + Fe3+ [cytosol] + H+ [cytosol] + phosphate [cytosol]
   Genes: g.2332.peg.131

42. formate transport via diffusion (FORt)
   Formate [extracellular space] <=> Formate [cytosol]

43. D-fructose transport via PEP:Pyr PTS (FRUpts)
   D-Fructose [extracellular space] + Phosphoenolpyruvate [cytosol] => D-Fructose 1-phosphate [cytosol] + Pyruvate [cytosol]
   Genes: g.2332.peg.2262 and g.2332.peg.2262 and g.2332.peg.1909 and g.2332.peg.1307 and g.2332.peg.2262

44. fumarate irreversible transport via symport (FUMt2)
   Fumarate [extracellular space] + H+ [extracellular space] => Fumarate [cytosol] + H+ [cytosol]

45. Galactitol transport via PEP:Pyr PTS (GALTpts)
   galactitol [extracellular space] + Phosphoenolpyruvate [cytosol] => Galactitol 1-phosphate [cytosol] + Pyruvate [cytosol]
   Genes: unknown genes and g.2332.peg.1307 and g.2332.peg.1909 and unknown gene

46. Galactose Transport (Uniport) (GALt1r)
   D-Galactose [extracellular space] <=> D-Galactose [cytosol]

47. D-glucosamine transport via PEP:Pyr PTS (GAMpts)
   D-Glucosamine [extracellular space] + Phosphoenolpyruvate [cytosol] => D-Glucosamine 6-phosphate [cytosol] + Pyruvate [cytosol]
   Genes: g.2332.peg.1909 and g.2332.peg.1307

48. Glycoaldehydye reversible transport (GCALDt)
   glycolaldehyde [extracellular space] <=> glycolaldehyde [cytosol]

49. D-glucose transport via ABC system (GLCabc), EC 3.6.3.17
   ATP [cytosol] + D-glucose [extracellular space] + H2O [cytosol] => ADP [cytosol] + D-glucose [cytosol] + H+ [cytosol] + phosphate [cytosol]
   Genes: (g.2332.peg.674 or g.2332.peg.2314) and unknown gene and g.2332.peg.2223

50. D-glucose transport via PEP:Pyr PTS (GLCpts)
   D-glucose [extracellular space] + Phosphoenolpyruvate [cytosol] => D-Glucose 6-phosphate [cytosol] + Pyruvate [cytosol]
   Genes: g.2332.peg.1307 and unknown genes and g.2332.peg.1909 and unknown gene

51. L-glutamate transport via proton symport, reversible (GLUt2r)
   L-glutamate [extracellular space] + H+ [extracellular space] <=> L-glutamate [cytosol] + H+ [cytosol]
   Genes: g.2332.peg.1704

52. Glycyl-L-asparagine transport via ABC system (GLYASNabc)
   ATP [cytosol] + Glycyl-L-asparagine [extracellular space] + H2O [cytosol] => ADP [cytosol] + Glycyl-L-asparagine [cytosol] + H+ [cytosol] + phosphate [cytosol]
   Genes: g.2332.peg.2317 or g.2332.peg.2135 or (g.2332.peg.282 or g.2332.peg.2244 or g.2332.peg.2434 or g.2332.peg.2114)

53. Glycyl-L-aspartate transport via ABC system (GLYASPabc)
   ATP [cytosol] + Glycyl-L-aspartate [extracellular space] + H2O [cytosol] => ADP [cytosol] + Glycyl-L-aspartate [cytosol] + H+ [cytosol] + phosphate [cytosol]
   Genes: g.2332.peg.2317 or g.2332.peg.2135 or (g.2332.peg.2114 or g.2332.peg.2244 or g.2332.peg.2434 or g.2332.peg.282)

54. Glycine betaine transport via ABC system (GLYBabc)
   ATP [cytosol] + glycine betaine [extracellular space] + H2O [cytosol] => ADP [cytosol] + glycine betaine [cytosol] + H+ [cytosol] + phosphate [cytosol]
   Genes: (g.2332.peg.2490 or g.2332.peg.1941) or g.2332.peg.1226 or g.2332.peg.1170

55. Gly-Cys ABC transporter (GLYCYSabc)
   ATP [cytosol] + Gly-Cys [extracellular space] + H2O [cytosol] => ADP [cytosol] + Gly-Cys [cytosol] + H+ [cytosol] + phosphate [cytosol]
   Genes: g.2332.peg.2317 or g.2332.peg.2135 or (g.2332.peg.2114 or g.2332.peg.282 or g.2332.peg.2244 or g.2332.peg.2434)

56. Glycerol Transport via Channel (GLYCt)
   Glycerol [cytosol] <=> Glycerol [extracellular space]
   Genes: g.2332.peg.1153

57. Glycyl-L-glutamine transport via ABC system (GLYGLNabc)
   ATP [cytosol] + Glycyl-L-glutamine [extracellular space] + H2O [cytosol] => ADP [cytosol] + Glycyl-L-glutamine [cytosol] + H+ [cytosol] + phosphate [cytosol]
   Genes: g.2332.peg.2317 or g.2332.peg.2135 or (g.2332.peg.2114 or g.2332.peg.2244 or g.2332.peg.2434 or g.2332.peg.282)

58. Glycyl-L-glutamate transport via ABC system (GLYGLUabc)
   ATP [cytosol] + Glycyl-L-glutamate [extracellular space] + H2O [cytosol] => ADP [cytosol] + Glycyl-L-glutamate [cytosol] + H+ [cytosol] + phosphate [cytosol]
   Genes: g.2332.peg.2317 or g.2332.peg.2135 or (g.2332.peg.282 or g.2332.peg.2244 or g.2332.peg.2434 or g.2332.peg.2114)

59. Transport of Glycylleucine by the Apical Pept1 Amino Acid Transporters (GLYLEUPEPT1tc)
   Glycylleucine [extracellular space] + H+ [extracellular space] => Glycylleucine [cytosol] + H+ [cytosol]
   Genes: g.2332.peg.2317 or g.2332.peg.2135 or (g.2332.peg.282 or g.2332.peg.2244 or g.2332.peg.2434 or g.2332.peg.2114)

60. Glycyl-L-methionine transport via ABC system (GLYMETabc)
   ATP [cytosol] + Glycyl-L-methionine [extracellular space] + H2O [cytosol] => ADP [cytosol] + Glycyl-L-methionine [cytosol] + H+ [cytosol] + phosphate [cytosol]
   Genes: g.2332.peg.2317 or g.2332.peg.2135 or (g.2332.peg.2114 or g.2332.peg.282 or g.2332.peg.2244 or g.2332.peg.2434)

61. Glycyl-L-phenylalanine transport via ABC system (GLYPHEabc)
   ATP [cytosol] + Glycylphenylalanine [extracellular space] + H2O [cytosol] => ADP [cytosol] + Glycylphenylalanine [cytosol] + H+ [cytosol] + phosphate [cytosol]
   Genes: g.2332.peg.2317 or g.2332.peg.2135 or (g.2332.peg.2114 or g.2332.peg.2434 or g.2332.peg.2244 or g.2332.peg.282)

62. Glycyl-L-proline transport via ABC system (GLYPROabc)
   ATP [cytosol] + Glycylproline [extracellular space] + H2O [cytosol] => ADP [cytosol] + Glycylproline [cytosol] + H+ [cytosol] + phosphate [cytosol]
   Genes: g.2332.peg.2317 or g.2332.peg.2135 or (g.2332.peg.2244 or g.2332.peg.2434 or g.2332.peg.282 or g.2332.peg.2114)

63. Glycyl-L-tyrosine transport via ABC system (GLYTYRabc)
   ATP [cytosol] + Glycyl-L-tyrosine [extracellular space] + H2O [cytosol] => ADP [cytosol] + Glycyl-L-tyrosine [cytosol] + H+ [cytosol] + phosphate [cytosol]
   Genes: g.2332.peg.2317 or g.2332.peg.2135 or (g.2332.peg.2114 or g.2332.peg.282 or g.2332.peg.2244 or g.2332.peg.2434)

64. Glycine Reversible Transport via Proton Symport (GLYt2r)
   Glycine [extracellular space] + H+ [extracellular space] <=> Glycine [cytosol] + H+ [cytosol]
   Genes: 562973.4.1278_7.peg

65. glutathione transport (GTHRDt2)
   Reduced glutathione [extracellular space] => Reduced glutathione [cytosol]

66. guanine transport in via proton symport (GUAt2)
   Guanine [extracellular space] + H+ [extracellular space] => Guanine [cytosol] + H+ [cytosol]

67. H2O Transport via Diffusion (H2Ot)
   H2O [extracellular space] <=> H2O [cytosol]

68. Heme transport via ABC system (HEMEti), EC 3.6.3.41
   ATP [cytosol] + H2O [cytosol] + Protoheme [extracellular space] => ADP [cytosol] + H+ [cytosol] + Protoheme [cytosol] + phosphate [cytosol]

69. hexanesulfonate transport via ABC system (HEXSabc)
   ATP [cytosol] + H2O [cytosol] + hexanesulfonate [extracellular space] => ADP [cytosol] + H+ [cytosol] + hexanesulfonate [cytosol] + phosphate [cytosol]
   Genes: g.2332.peg.418 and unknown genes

70. Mercury (Hg+2) ABC transporter (HG2abc)
   ATP [cytosol] + H2O [cytosol] + Hg2+ [cytosol] => ADP [cytosol] + H+ [cytosol] + Hg2+ [extracellular space] + phosphate [cytosol]
   Genes: g.2332.peg.2284 or g.2332.peg.1454

71. Hypoxanthine Transport (HYXNt)
   Hypoxanthine [extracellular space] <=> Hypoxanthine [cytosol]
   Genes: g.2332.peg.695

72. L-isoleucine reversible transport via proton symport (ILEt2r)
   H+ [extracellular space] + L-isoleucine [extracellular space] <=> H+ [cytosol] + L-isoleucine [cytosol]
   Genes: g.2332.peg.1908

73. Transport of L-Isoleucine  via Sodium Symport (ILEt4)
   L-isoleucine [extracellular space] + Sodium [extracellular space] => L-isoleucine [cytosol] + Sodium [cytosol]
   Genes: 562973.4.2039_27.peg

74. Transport of Inositol via Proton Symport (INSTt2r), EC 2.6.1.42
   H+ [extracellular space] + myo-inositol [extracellular space] <=> H+ [cytosol] + myo-inositol [cytosol]
   Genes: g.2332.peg.1820

75. isethionate transport via ABC system (ISETACabc)
   ATP [cytosol] + H2O [cytosol] + Isethionic acid [extracellular space] => ADP [cytosol] + H+ [cytosol] + Isethionic acid [cytosol] + phosphate [cytosol]
   Genes: unknown gene and g.2332.peg.418 and unknown gene

76. Lactulose transport via proton symport (LACTLt)
   H+ [extracellular space] + Lactulose [extracellular space] <=> H+ [cytosol] + Lactulose [cytosol]

77. lactose transport via ABC system (import) (LCTSabc)
   ATP [cytosol] + H2O [cytosol] + Lactose [extracellular space] => ADP [cytosol] + H+ [cytosol] + Lactose [cytosol] + phosphate [cytosol]

78. L-cysteate transport via ABC system (LCYSTabc)
   L-cysteate(1-) [extracellular space] + ATP [cytosol] + H2O [cytosol] => L-cysteate(1-) [cytosol] + ADP [cytosol] + H+ [cytosol] + phosphate [cytosol]
   Genes: unknown genes and g.2332.peg.418

79. L-leucine reversible transport via proton symport (LEUt2r)
   H+ [extracellular space] + L-leucine [extracellular space] <=> H+ [cytosol] + L-leucine [cytosol]
   Genes: g.2332.peg.1908

80. Transport of L-Leucine via Sodium Symport (LEUt4)
   L-leucine [extracellular space] + Sodium [extracellular space] => L-leucine [cytosol] + Sodium [cytosol]
   Genes: 562973.4.2039_27.peg

81. L-Lactate Reversible Transport via Proton Symport (L_LACt2r)
   H+ [extracellular space] + L-lactate [extracellular space] <=> H+ [cytosol] + L-lactate [cytosol]
   Genes: g.2332.peg.1628

82. maltohexaose transport via ABC system (MALTHXabc)
   ATP [cytosol] + H2O [cytosol] + Maltohexaose [extracellular space] => ADP [cytosol] + H+ [cytosol] + Maltohexaose [cytosol] + phosphate [cytosol]
   Genes: (g.2332.peg.804 or g.2332.peg.1483 or g.2332.peg.1192) or (g.2332.peg.63 or g.2332.peg.1074) or (g.2332.peg.1285 or g.2332.peg.925)

83. Maltotriose transport via ABC system (MALTTRabc), EC 3.6.3
   ATP [cytosol] + H2O [cytosol] + maltotriose [extracellular space] => ADP [cytosol] + H+ [cytosol] + maltotriose [cytosol] + phosphate [cytosol]
   Genes: unknown gene and (g.2332.peg.925 or g.2332.peg.1285) and (g.2332.peg.1074 or g.2332.peg.63) and (g.2332.peg.1483 or g.2332.peg.804 or g.2332.peg.1192)

84. maltose transport via ABC system (MALTabc), EC 3.6.3.19
   ATP [cytosol] + H2O [cytosol] + Maltose [extracellular space] => ADP [cytosol] + H+ [cytosol] + Maltose [cytosol] + phosphate [cytosol]
   Genes: (unknown gene and g.2332.peg.2223 and (g.2332.peg.674 or g.2332.peg.2314)) or ((g.2332.peg.925 or g.2332.peg.1285) and (g.2332.peg.1074 or g.2332.peg.63) and (g.2332.peg.1483 or g.2332.peg.804 or g.2332.peg.1192))

85. maltose transport via PEP:Pyr PTS (MALTpts)
   Maltose [extracellular space] + Phosphoenolpyruvate [cytosol] => Maltose 6-phosphate [cytosol] + Pyruvate [cytosol]
   Genes: g.2332.peg.1307 and g.2332.peg.1909 and unknown genes

86. mannotriose transport via ABC transporter (MANTRabc)
   ATP [cytosol] + H2O [cytosol] + mannotriose (beta-1,4) [extracellular space] => ADP [cytosol] + H+ [cytosol] + mannotriose (beta-1,4) [cytosol] + phosphate [cytosol]

87. D-mannose transport via PEP:Pyr PTS (MANpts)
   D-Mannose [extracellular space] + Phosphoenolpyruvate [cytosol] => D-Mannose 6-phosphate [cytosol] + Pyruvate [cytosol]
   Genes: g.2332.peg.775 or (g.2332.peg.675 and g.2332.peg.1909 and g.2332.peg.35 and g.2332.peg.1307 and (g.2332.peg.35 or g.2332.peg.223))

88. L-methionyl-L-alanine transport via ABC system (METALAabc)
   ATP [cytosol] + H2O [cytosol] + L-methionyl-L-alanine [extracellular space] => ADP [cytosol] + H+ [cytosol] + L-methionyl-L-alanine [cytosol] + phosphate [cytosol]
   Genes: g.2332.peg.2317 or g.2332.peg.2135 or (g.2332.peg.2114 or g.2332.peg.282 or g.2332.peg.2244 or g.2332.peg.2434)

89. D-methionine transport via ABC system (METDabc)
   ATP [cytosol] + H2O [cytosol] + D-Methionine [extracellular space] => ADP [cytosol] + H+ [cytosol] + D-Methionine [cytosol] + phosphate [cytosol]
   Genes: unknown gene and g.2332.peg.510 and g.2332.peg.15

90. L-methionine S-oxide transport via ABC system (METSOX1abc)
   ATP [cytosol] + H2O [cytosol] + L-Methionine Sulfoxide [extracellular space] => ADP [cytosol] + H+ [cytosol] + L-Methionine Sulfoxide [cytosol] + phosphate [cytosol]
   Genes: g.2332.peg.15 and g.2332.peg.510 and unknown gene

91. L-methionine R-oxide transport via ABC system (METSOX2abc)
   ATP [cytosol] + H2O [cytosol] + L-methionine-R-sulfoxide [extracellular space] => ADP [cytosol] + H+ [cytosol] + L-methionine-R-sulfoxide [cytosol] + phosphate [cytosol]
   Genes: g.2332.peg.510 and g.2332.peg.15 and unknown gene

92. L-methionine transport via ABC system (METabc)
   ATP [cytosol] + H2O [cytosol] + L-methionine [extracellular space] => ADP [cytosol] + H+ [cytosol] + L-methionine [cytosol] + phosphate [cytosol]
   Genes: 562973.4.1067_25.peg or 562973.4.1068_24.peg or 562973.4.1069_23.peg

93. Menaquinone Secretion/ Uptake (Menaquinone 8) (MK8t)
   Menaquinone 8 [cytosol] <=> Menaquinone 8 [extracellular space]

94. mannitol transport via PEP:Pyr PTS (MNLpts)
   D-Mannitol [extracellular space] + Phosphoenolpyruvate [cytosol] => D-Mannitol 1-phosphate [cytosol] + Pyruvate [cytosol]
   Genes: unknown gene and g.2332.peg.1909 and unknown gene and g.2332.peg.1307 and unknown gene

95. manganese transport in via proton symport (MNt2)
   H+ [extracellular space] + Mn2+ [extracellular space] => H+ [cytosol] + Mn2+ [cytosol]

96. MOPS transport via ABC system (MOPSabc)
   ATP [cytosol] + H2O [cytosol] + 3-(n-Morpholino)Propanesulfonic Acid [extracellular space] => ADP [cytosol] + H+ [cytosol] + 3-(n-Morpholino)Propanesulfonic Acid [cytosol] + phosphate [cytosol]
   Genes: unknown genes and g.2332.peg.418

97. methanesulfonate transport via ABC system (periplasm) (MSO3abc)
   ATP [cytosol] + H2O [cytosol] + methanesulfonate [extracellular space] => ADP [cytosol] + H+ [cytosol] + methanesulfonate [cytosol] + phosphate [cytosol]
   Genes: unknown gene and g.2332.peg.418 and unknown gene

98. Nicotinic acid transport by proton symport reversible (NACt2r)
   H+ [cytosol] + Nicotinate [cytosol] <=> H+ [extracellular space] + Nicotinate [extracellular space]

99. Sodium Proton Antiporter (H:Na Is 1:1) (NAt3_1)
   H+ [extracellular space] + Sodium [cytosol] <=> H+ [cytosol] + Sodium [extracellular space]
   Genes: g.2332.peg.1234 or (g.2332.peg.1234 and unknown gene)

100. Transport of Ammonium ion (NH4tb), EC 3.2.1.18
   Ammonium [extracellular space] <=> Ammonium [cytosol]

101. nitrate transport in via proton symport (NO3t2)
   H+ [extracellular space] + Nitrate [extracellular space] => H+ [cytosol] + Nitrate [cytosol]
   Genes: g.2332.peg.1529

102. nitrate transport in via nitrite antiport (NO3t7)
   Nitrite [cytosol] + Nitrate [extracellular space] => Nitrite [extracellular space] + Nitrate [cytosol]
   Genes: 562973.4.380_9.peg

103. O2 Transport (Diffusion) (O2t)
   O2 [extracellular space] <=> O2 [cytosol]

104. Octadecanoate transport via proton symport (OCDCAt2)
   H+ [extracellular space] + octadecanoate (n-C18:0) [extracellular space] => H+ [cytosol] + octadecanoate (n-C18:0) [cytosol]

105. Lead (Pb+2) ABC transporter (PBt)
   ATP [cytosol] + H2O [cytosol] + Lead [cytosol] => ADP [cytosol] + H+ [cytosol] + Lead [extracellular space] + phosphate [cytosol]
   Genes: g.2332.peg.2284 or g.2332.peg.1454

106. phosphate transport via ABC system (PIabc), EC 3.6.3.27
   ATP [cytosol] + H2O [cytosol] + phosphate [extracellular space] => ADP [cytosol] + H+ [cytosol] + 2 phosphate [cytosol]
   Genes: g.2332.peg.2245 and g.2332.peg.2134 and g.2332.peg.2179 and g.2332.peg.2129

107. Transport of Orthophosphate (PIt6b), EC 3.2.1.18
   H+ [extracellular space] + phosphate [extracellular space] <=> H+ [cytosol] + phosphate [cytosol]
   Genes: g.2332.peg.264

108. Pantothenate sodium symporter (PNTOt4)
   Sodium [extracellular space] + (R)-Pantothenate [extracellular space] => Sodium [cytosol] + (R)-Pantothenate [cytosol]
   Genes: 562973.4.1703.peg

109. Diphosphate exporter (PPIte)
   Diphosphate [cytosol] => Diphosphate [extracellular space]
   Genes: g.2332.peg.264

110. Transport of Proline via Pat4 (PROPAT4te)
   L-proline [extracellular space] <=> L-proline [cytosol]
   Genes: g.2332.peg.267

111. L-proline transport via ABC system (PROabc)
   ATP [cytosol] + H2O [cytosol] + L-proline [extracellular space] => ADP [cytosol] + H+ [cytosol] + phosphate [cytosol] + L-proline [cytosol]
   Genes: (g.2332.peg.2490 or g.2332.peg.1941) or g.2332.peg.1226

112. L proline transport in via proton symport (PROt2)
   H+ [extracellular space] + L-proline [extracellular space] => H+ [cytosol] + L-proline [cytosol]
   Genes: g.2332.peg.267

113. Na+/Proline-L Symporter (PROt4)
   Sodium [extracellular space] + L-proline [extracellular space] => Sodium [cytosol] + L-proline [cytosol]
   Genes: g.2332.peg.536

114. Pyridoxamine transport via ECF transporter (PYDAMabc)
   ATP [cytosol] + H2O [cytosol] + Pyridoxamine [extracellular space] => ADP [cytosol] + H+ [cytosol] + phosphate [cytosol] + Pyridoxamine [cytosol]

115. Pyridoxine transport via ECF transporter (PYDXNabc)
   ATP [cytosol] + H2O [cytosol] + Pyridoxine [extracellular space] => ADP [cytosol] + H+ [cytosol] + phosphate [cytosol] + Pyridoxine [cytosol]

116. Pyridoxal transport via ECF transporter (PYDXabc)
   ATP [cytosol] + H2O [cytosol] + Pyridoxal [extracellular space] => ADP [cytosol] + H+ [cytosol] + phosphate [cytosol] + Pyridoxal [cytosol]

117. raffinose transport via ABC system (import) (RAFFabc)
   ATP [cytosol] + H2O [cytosol] + Raffinose [extracellular space] => ADP [cytosol] + H+ [cytosol] + phosphate [cytosol] + Raffinose [cytosol]

118. Riboflavin Transport (ATP Dependent) (RIBFLVt3)
   ATP [cytosol] + H2O [cytosol] + Riboflavin [extracellular space] => ADP [cytosol] + H+ [cytosol] + phosphate [cytosol] + Riboflavin [cytosol]
   Genes: 562973.4."1704_28.peg or 562973.4.1705_29".peg

119. salicin transport via PEP:Pyr PTS (SALCpts)
   Phosphoenolpyruvate [cytosol] + Salicin [extracellular space] => Pyruvate [cytosol] + Salicin 6-phosphate [cytosol]
   Genes: g.2332.peg.980 and g.2332.peg.980 and g.2332.peg.1909 and g.2332.peg.980 and g.2332.peg.1307

120. D sorbitol transport via PEPPyr PTS (SBTpts)
   Phosphoenolpyruvate [cytosol] + D-glucitol [extracellular space] => Pyruvate [cytosol] + D-Sorbitol 6-phosphate [cytosol]
   Genes: g.2332.peg.1307 and g.2332.peg.1909 and unknown genes

121. L-serine reversible transport via proton symport (SERt2r)
   H+ [extracellular space] + L-serine [extracellular space] <=> H+ [cytosol] + L-serine [cytosol]
   Genes: g.2332.peg.423

122. Siroheme transport via ABC system (SHEMEabc)
   ATP [cytosol] + H2O [cytosol] + Siroheme [extracellular space] => ADP [cytosol] + H+ [cytosol] + phosphate [cytosol] + Siroheme [cytosol]

123. sulfate transport in via proton symport (SO4t2)
   H+ [extracellular space] + sulfate [extracellular space] <=> H+ [cytosol] + sulfate [cytosol]

124. stachyose transport via ABC system (import) (STYSabc)
   ATP [cytosol] + H2O [cytosol] + Stachyose [extracellular space] => ADP [cytosol] + H+ [cytosol] + phosphate [cytosol] + Stachyose [cytosol]

125. succinate transport via proton symport (SUCCt2r)
   H+ [extracellular space] + Succinate [extracellular space] <=> H+ [cytosol] + Succinate [cytosol]

126. sucrose transport via PEP:Pyr PTS (SUCpts), EC 2.7.1.69
   Phosphoenolpyruvate [cytosol] + Sucrose [extracellular space] => Pyruvate [cytosol] + Sucrose 6-phosphate [cytosol]
   Genes: g.2332.peg.1909 and g.2332.peg.444 and g.2332.peg.444 and g.2332.peg.1307

127. sulfoacetate transport via ABC system (SULFACabc)
   ATP [cytosol] + H2O [cytosol] + sulfoacetate [extracellular space] => ADP [cytosol] + H+ [cytosol] + phosphate [cytosol] + sulfoacetate [cytosol]
   Genes: unknown genes and g.2332.peg.418

128. sulfate transport via ABC system (SULabc), EC 3.6.3.25
   ATP [cytosol] + H2O [cytosol] + sulfate [extracellular space] => ADP [cytosol] + H+ [cytosol] + phosphate [cytosol] + sulfate [cytosol]
   Genes: g.2332.peg.1571

129. taurine transport via ABC system (TAURabc), EC 3.6.3.36
   ATP [cytosol] + H2O [cytosol] + Taurine [extracellular space] => ADP [cytosol] + H+ [cytosol] + phosphate [cytosol] + Taurine [cytosol]
   Genes: (unknown gene and g.2332.peg.418 and unknown gene) or g.2332.peg.170

130. thiamine transport via ABC system (THMabc)
   ATP [cytosol] + H2O [cytosol] + Thiamin [extracellular space] => ADP [cytosol] + H+ [cytosol] + phosphate [cytosol] + Thiamin [cytosol]
   Genes: 562973.4.1326_38.peg

131. Thiamine Transport in via Proton Antiport (THMt3)
   H+ [cytosol] + Thiamin [extracellular space] <=> H+ [extracellular space] + Thiamin [cytosol]
   Genes: g.2332.peg.1777

132. trehalose transport via PEP:Pyr PTS (TREpts), EC 2.7.1.69
   Phosphoenolpyruvate [cytosol] + Trehalose [extracellular space] => Pyruvate [cytosol] + alpha,alpha-Trehalose 6-phosphate [cytosol]
   Genes: unknown gene and g.2332.peg.1307 and g.2332.peg.1909 and unknown gene

133. uracil transport in via proton symport reversible (URAt2r)
   H+ [extracellular space] + uracil [extracellular space] <=> H+ [cytosol] + uracil [cytosol]
   Genes: g.2332.peg.1777

134. Urea Transport via Facilitate Diffusion (UREAt)
   Urea [extracellular space] <=> Urea [cytosol]
   Genes: g.2332.peg.1100

135. L-valine reversible transport via proton symport (VALt2r)
   H+ [extracellular space] + L-valine [extracellular space] <=> H+ [cytosol] + L-valine [cytosol]
   Genes: g.2332.peg.1908

136. L-Valine Transport in via Sodium Symport (VALt4)
   Sodium [extracellular space] + L-valine [extracellular space] => Sodium [cytosol] + L-valine [cytosol]
   Genes: 562973.4.2039_27.peg

137. Major Facilitator (Mfs) Tcdb:2.A.18.6.3 (r1144)
   L-glutamate [extracellular space] + Sodium [extracellular space] => L-glutamate [cytosol] + Sodium [cytosol]
   Genes: g.2332.peg.1704

138. Major Facilitator(MFS) TCDB:2.A.1.14.6 (r2137)
   Chloride [extracellular space] <=> Chloride [cytosol]
   Genes: g.2332.peg.878

139. 7-Aminoclonazepam transport, reversible, hypothetical reaction (t7ACZP)
   7-Aminoclonazepam [extracellular space] <=> 7-Aminoclonazepam [cytosol]

140. 7-Amino Nitrozepam transport, reversible, hypothetical reaction (tANZP)
   7-Amino Nitrozepam [extracellular space] <=> 7-Amino Nitrozepam [cytosol]

141. Chloramphenicol transport, reversible, hypothetical reaction (tCAP)
   Chloramphenicol [extracellular space] <=> Chloramphenicol [cytosol]

142. Clonazepam transport, reversible, hypothetical reaction (tCZP)
   Clonazepam [extracellular space] <=> Clonazepam [cytosol]

143. Nitrosochloramphenicol transport, reversible, hypothetical reaction (tNCAP)
   Nitrosochloramphenicol [extracellular space] <=> Nitrosochloramphenicol [cytosol]

144. Nitrazepam transport, reversible, hypothetical reaction (tNZP)
   Nitrazepam, Benzalin, Neozepam [extracellular space] <=> Nitrazepam, Benzalin, Neozepam [cytosol]

145. Transport of O-Succinylbenzoate, hypothetical reaction (tSUCBZ)
   o-Succinylbenzoate [extracellular space] <=> o-Succinylbenzoate [cytosol]

146. Copper transport via ABC system (Cuabc), EC 3.6.3.4
   ATP [cytosol] + Cu2+ [extracellular space] + H2O [cytosol] => ADP [cytosol] + Cu2+ [cytosol] + H+ [cytosol] + phosphate [cytosol]
   Genes: g.2332.peg.2284 or g.2332.peg.1454

147. Copper export via ATPase (Cut1), EC 3.6.3, 3.6.3.4
   ATP [cytosol] + Cu2+ [cytosol] + H2O [cytosol] => ADP [cytosol] + Cu2+ [extracellular space] + H+ [cytosol] + phosphate [cytosol]
   Genes: g.2332.peg.1454 or g.2332.peg.2284

148. magnesium transport via ABC system (MG2abc), EC 3.6.3.2
   ATP [cytosol] + H2O [cytosol] + magnesium [extracellular space] => ADP [cytosol] + H+ [cytosol] + magnesium [cytosol] + phosphate [cytosol]

149. magnesium transport in/out via permease (no H+) (MGt5)
   magnesium [cytosol] <=> magnesium [extracellular space]
   Genes: g.2332.peg.1308

150. D-ribose transport out via ABC system (RIBABCte)
   ATP [cytosol] + H2O [cytosol] + D-ribose [cytosol] => ADP [cytosol] + H+ [cytosol] + phosphate [cytosol] + D-ribose [extracellular space]
   Genes: g.2332.peg.1640 and unknown genes

151. D-ribose transport via ABC system (RIBabc), EC 3.6.3.17
   ATP [cytosol] + H2O [cytosol] + D-ribose [extracellular space] => ADP [cytosol] + H+ [cytosol] + phosphate [cytosol] + D-ribose [cytosol]
   Genes: g.2332.peg.1640 and unknown genes